Organism: Chitinivibrio alkaliphilus ACht1. Proteins placed by automatic annotation (unreviewed entries).

Other members. Genes: CALK_2176 (U7D9A0)

Pathway: prephenate biosynthesis (metabolic intermediate biosynthesis) in Chitinivibrio alkaliphilus ACht1.
